Multi-process regulation > phosphatidylinositol and inositol phosphate system > degradation > inositol-polyphosphate 1-phosphatase (SAL)
Tarenaya hassleriana, MapMan bin assignment (PLAZA 5.0)

Identifier: 27.5.2.3
Parent bin: Multi-process regulation > phosphatidylinositol and inositol phosphate system > degradation

Genes assigned to this bin (3):
- THA.LOC104800114
- THA.LOC104818427
- THA.LOC104819342
